Pyruvate metabolism in Geodermatophilus pulveris DSM 46839
Subsystem of EMBL GEMs Geodermatophilus pulveris DSM 46839, a genome-scale metabolic model of Geodermatophilus pulveris DSM 46839. It holds 12 reactions and 18 genes.
The model file names no subsystems; reactions are grouped by the subsystem or pathway that their identifiers have in BiGG, VMH, KEGG or MetaCyc, so a group may be only a fragment of its pathway.

reaction | equation | compartment | EC | gene rule | PMID
ACKr: Acetate kinase | Acetate + ATP <-> Acetyl phosphate + ADP | cytosol | 2.7.2.15 | WP_089306645.1 | -
PTAr: Phosphotransacetylase | Acetyl-CoA + Phosphate <-> Acetyl phosphate + CoA | cytosol | 2.3.1.8 | WP_089306722.1 | -
ACS: Acetyl-CoA synthetase | Acetate + ATP + CoA -> Acetyl-CoA + AMP + Diphosphate | cytosol | 6.2.1.1 | WP_089306106.1 or WP_089306786.1 | -
ALR3: Aldose reductase (acetol) | Acetol + H+ + NADPH -> (S)-Propane-1,2-diol + NADP+ | cytosol | - | - | -
DMALRED: (S)-Malate:(acceptor) oxidoreductase | FAD + L-Malate -> FADH2 + Oxaloacetate | cytosol | 1.1.5.4 | WP_089305712.1 | -
OAADC: Oxaloacetate decarboxylase | H+ + Oxaloacetate -> CO2 + Pyruvate | cytosol | 4.1.1.3 | WP_089304791.1 | -
PFOR: Pyruvate flavodoxin oxidoreductase | CoA + H+ + Pyruvate + Flavodoxin (oxidized) - obsolete -> Acetyl-CoA + CO2 + Flavodoxin (reduced) - obsolete | cytosol | 1.2.7.-, 1.2.7.1 | WP_089306791.1 and WP_089307045.1 | -
LacR: Lactate racemase | L-Lactate <-> D-Lactate | cytosol | 5.1.2.1 | WP_089305196.1 | -
LALDO: D-Lactaldehyde NAD+ oxidoreductase (glutathione-formylating) | Reduced glutathione + D-Lactaldehyde + NAD+ <-> H+ + (R)-S-Lactoylglutathione + NADH | cytosol | - | WP_089303594.1 or WP_089304572.1 or WP_089306736.1 | -
L_LACD: L LACD | L-Lactate + 2 Ferricytochrome c -> Pyruvate + 2 Ferrocytochrome c C42H53FeN8O6S2 | cytosol | - | WP_089306137.1 | -
ALCD2ir: Alcohol dehydrogenase  reverse rxn  acetaldehyde   ethanol | Acetaldehyde + H+ + NADH -> Ethanol + NAD+ | cytosol | 1.1.1.71 | WP_089305806.1 or WP_089307152.1 | -
ALCD2x: Alcohol dehydrogenase (ethanol) | Ethanol + NAD+ <-> Acetaldehyde + H+ + NADH | cytosol | 1.1.1.71 | WP_089304572.1 or WP_089304644.1 or WP_089305806.1 or WP_089306022.1 or WP_089306736.1 or WP_089306775.1 or WP_089307152.1 | -